Pathway: RNA polymerase - Suncus etruscus (white-toothed pygmy shrew)
KEGG pathway setr03020
Organism: Suncus etruscus (white-toothed pygmy shrew) (Eukaryotes > Animals > Mammals > Eulipotyphla)
The steps and any description are KEGG's general ones. This genome's genes are matched to them by orthology.
Class: Genetic Information Processing > Transcription

Genes
POLR1A (126024476): DNA-directed RNA polymerase I subunit RPA1 [K02999; EC 2.7.7.6]
POLR1H (125996495): DNA-directed RNA polymerase I subunit RPA12 [K03000]
POLR1B (126023966): DNA-directed RNA polymerase I subunit RPA2 [K03002; EC 2.7.7.6]
POLR1F (126026001): DNA-directed RNA polymerase I subunit RPA43 [K03004]
POLR1E (126009184): DNA-directed RNA polymerase I subunit RPA49 [K03005]
POLR2A (125997969): DNA-directed RNA polymerase II subunit RPB1 [K03006; EC 2.7.7.6]
POLR2L (126019099): DNA-directed RNA polymerases I, II, and III subunit RPABC5 [K03007]
POLR2J (126029599): DNA-directed RNA polymerase II subunit RPB11 [K03008]
POLR2B (126032273): DNA-directed RNA polymerase II subunit RPB2 [K03010; EC 2.7.7.6]
POLR2C (126027160): DNA-directed RNA polymerase II subunit RPB3 [K03011]
126030666: LOW QUALITY PROTEIN: DNA-directed RNA polymerase II subunit RPB4-like [K03012]
POLR2E (126029642): DNA-directed RNA polymerases I, II, and III subunit RPABC1 [K03013]
POLR2F (126006382): DNA-directed RNA polymerases I, II, and III subunit RPABC2 [K03014]
126025844: DNA-directed RNA polymerases I, II, and III subunit RPABC2 [K03014]
POLR2H (126012096): DNA-directed RNA polymerases I, II, and III subunit RPABC3 [K03016]
POLR2I (126027677): DNA-directed RNA polymerase II subunit RPB9 [K03017]
POLR3A (126031352): DNA-directed RNA polymerase III subunit RPC1 [K03018; EC 2.7.7.6]
POLR3K (126000851): DNA-directed RNA polymerase III subunit RPC11 [K03019]
126015714: DNA-directed RNA polymerases I and III subunit RPAC2 [K03020]
POLR3B (126022279): DNA-directed RNA polymerase III subunit RPC2 [K03021; EC 2.7.7.6]
POLR3H (126006313): DNA-directed RNA polymerase III subunit RPC8 [K03022]
POLR3C (126020715): DNA-directed RNA polymerase III subunit RPC3 [K03023]
POLR3G (126001990): DNA-directed RNA polymerase III subunit RPC7 [K03024]
POLR3GL (126020616): DNA-directed RNA polymerase III subunit RPC7 [K03024]
POLR3F (126010766): DNA-directed RNA polymerase III subunit RPC6 [K03025]
POLR3D (126003308): DNA-directed RNA polymerase III subunit RPC4 [K03026]
POLR1C (125996601): DNA-directed RNA polymerases I and III subunit RPAC1 [K03027]
126031243: DNA-directed RNA polymerases I and III subunit RPAC1 [K03027]
POLR3E (126031219): DNA-directed RNA polymerase III subunit RPC5 [K14721]
POLR2M (126009277): DNA-directed RNA polymerase II subunit GRINL1A [K21987]
126025760: DNA-directed RNA polymerase II subunit GRINL1A [K21987]
125995739: DNA-directed RNA polymerase III subunit RPC9 [K25304]
CRCP (126031282): DNA-directed RNA polymerase III subunit RPC9 [K25304]
POLR1G (126028230): DNA-directed RNA polymerase I subunit RPA34 [K25436]
